Organism: Blattabacterium Blattella germanica Bge Alboraia, genome GCF_000022605.2 (Bacteroidota); 10 of 11 orthologous groups of one pathway present.

- PrsA, Phosphoribosylpyrophosphate synthetase (COG0462; EC 2.7.6.1): BLBBGE_RS02460 (WP_012841019.1, 312 aa)
  D-ribose 5-phosphate + ATP = 5-phospho-alpha-D-ribose 1-diphosphate + AMP + H(+)
- HisG, ATP phosphoribosyltransferase (COG0040; EC 2.4.2.17): BLBBGE_RS02140 (WP_012840955.1, 285 aa)
  1-(5-phospho-beta-D-ribosyl)-ATP + diphosphate = 5-phospho-alpha-D-ribose 1-diphosphate + ATP
- HisI2, Phosphoribosyl-ATP pyrophosphohydrolase (COG0140; EC 3.6.1.31): BLBBGE_RS02175 (WP_012840962.1, 205 aa)
  1-(5-phospho-beta-D-ribosyl)-ATP + H2O = 1-(5-phospho-beta-D-ribosyl)-5'-AMP + diphosphate + H(+)
- HisI1, Phosphoribosyl-AMP cyclohydrolase (COG0139; EC 3.5.4.19): BLBBGE_RS02175 (WP_012840962.1, 205 aa)
  1-(5-phospho-beta-D-ribosyl)-5'-AMP + H2O = 1-(5-phospho-beta-D-ribosyl)-5-[(5-phospho-beta-D-ribosylamino)methylideneamino]imidazole-4-carboxamide
- HisA, Phosphoribosylformimino-5-aminoimidazole carboxamide ribonucleotide (ProFAR) isomerase (COG0106; EC 5.3.1.16): BLBBGE_RS02165 (WP_012840960.1, 244 aa)
  1-(5-phospho-beta-D-ribosyl)-5-[(5-phospho-beta-D-ribosylamino)methylideneamino]imidazole-4-carboxamide = 5-[(5-phospho-1-deoxy-D-ribulos-1-ylimino)methylamino]-1-(5-phospho-beta-D-ribosyl)imidazole-4-carboxamide
- HisF, Imidazole glycerol-phosphate, synthase subunit (COG0107; EC 4.3.2.10): BLBBGE_RS02170 (WP_012840961.1, 253 aa)
  5-[(5-phospho-1-deoxy-D-ribulos-1-ylimino)methylamino]-1-(5-phospho-beta-D-ribosyl)imidazole-4-carboxamide + L-glutamine = D-erythro-1-(imidazol-4-yl)glycerol 3-phosphate + 5-amino-1-(5-phospho-beta-D-ribosyl)imidazole-4-carboxamide + L-glutamate + H(+)
- HisH, Imidazole glycerol-phosphate synthase, glutamine amidotransferase subunit (COG0118; EC 4.3.2.10): BLBBGE_RS02160 (WP_012840959.1, 196 aa)
  5-[(5-phospho-1-deoxy-D-ribulos-1-ylimino)methylamino]-1-(5-phospho-beta-D-ribosyl)imidazole-4-carboxamide + L-glutamine = D-erythro-1-(imidazol-4-yl)glycerol 3-phosphate + 5-amino-1-(5-phospho-beta-D-ribosyl)imidazole-4-carboxamide + L-glutamate + H(+)
- HisB2, Imidazole glycerol-phosphate dehydratase (COG0131; EC 4.2.1.19): BLBBGE_RS02155 (WP_012840958.1, 388 aa)
  D-erythro-1-(imidazol-4-yl)glycerol 3-phosphate = 3-(imidazol-4-yl)-2-oxopropyl phosphate + H2O
- HisB1/GmhB, Histidinol phosphatase, HAD superfamily (COG0241; EC 3.1.3.15): BLBBGE_RS02155 (WP_012840958.1, 388 aa)
  L-histidinol phosphate + H2O = L-histidinol + phosphate
- HisD, Histidinol dehydrogenase (COG0141; EC 1.1.1.23): BLBBGE_RS02145 (WP_012840956.1, 435 aa)
  L-histidinol + 2 NAD(+) + H2O = L-histidine + 2 NADH + 3 H(+)
Not found in this genome: HIS2 (COG1387)

Pathway or system: Histidine biosynthesis.
